A KEGG organism pathway
Organism: Pseudoalteromonas rubra (Prokaryotes > Bacteria > other Gammaproteobacteria > Pseudoalteromonas)
Genes are placed on KEGG's reference pathway by orthology. The organism may not use every step.

Reaction sequence 1:
1. Hydroxyproline <=> cis-4-Hydroxy-D-proline (R03296, EC 5.1.1.8). Catalysed by 4-hydroxyproline epimerase: AT705_00790.
2. cis-4-Hydroxy-D-proline => 1-Pyrroline-4-hydroxy-2-carboxylate. cis-4-Hydroxy-D-proline + Acceptor <=> 1-Pyrroline-4-hydroxy-2-carboxylate + Reduced acceptor (R11428, EC 1.5.99.-). Catalysed by D-hydroxyproline dehydrogenase: AT705_00780.
3. 1-Pyrroline-4-hydroxy-2-carboxylate => 2,5-Dioxopentanoate. 1-Pyrroline-4-hydroxy-2-carboxylate + H2O <=> 2,5-Dioxopentanoate + Ammonia (R02280, EC 3.5.4.22). Catalysed by 1-pyrroline-4-hydroxy-2-carboxylate deaminase: AT705_00785.
4. 2,5-Dioxopentanoate => 2-Oxoglutarate. 2,5-Dioxopentanoate + NADP+ + H2O <=> 2-Oxoglutarate + NADPH + H+ (R00264, EC 1.2.1.26). Catalysed by 2,5-dioxopentanoate dehydrogenase: AT705_00795, AT705_23300.

Further reactions:
- L-Arginine <=> D-Arginine (R00567, EC 5.1.1.10). Catalysed by amino-acid racemase: AT705_21195.
- L-Alanine <=> D-Alanine (R00401, EC 5.1.1.1). Catalysed by alanine racemase: alr (AT705_13345).
- D-Alanine => D-Alanyl-D-alanine. ATP + 2 D-Alanine <=> ADP + Orthophosphate + D-Alanyl-D-alanine (R01150, EC 6.3.2.4). Catalysed by D-alanine-D-alanine ligase: AT705_10070.
- D-Aspartate => Oxaloacetate. D-Aspartate + H2O + Oxygen <=> Oxaloacetate + Ammonia + Hydrogen peroxide (R00359, EC 1.4.3.1). Catalysed by D-aspartate oxidase: AT705_22685.
- L-Glutamine <=> D-Glutamine (R00579, EC 5.1.1.10). Catalysed by amino-acid racemase: AT705_21195.
- D-Glutamine => D-Glutamate. D-Glutamine + H2O <=> D-Glutamate + Ammonia (R01579, EC 3.5.1.2). Catalysed by glutaminase: AT705_15595.
- D-Glutamate => UDP-N-acetylmuramoyl-L-alanyl-D-glutamate. ATP + UDP-N-acetylmuramoyl-L-alanine + D-Glutamate <=> ADP + Orthophosphate + UDP-N-acetylmuramoyl-L-alanyl-D-glutamate (R02783, EC 6.3.2.9). Catalysed by UDP-N-acetylmuramoylalanine--D-glutamate ligase: AT705_10090.
- L-Glutamate <=> D-Glutamate (R00260, EC 5.1.1.3). Catalysed by glutamate racemase: AT705_13805.
- L-Serine <=> D-Serine (R00589, EC 5.1.1.10). Catalysed by amino-acid racemase: AT705_21195.
- L-Ornithine <=> D-Ornithine (R00672, EC 5.1.1.10). Catalysed by amino-acid racemase: AT705_21195.
- L-Cysteine <=> D-Cysteine (R00903, EC 5.1.1.10). Catalysed by amino-acid racemase: AT705_21195.
- L-Proline <=> D-Proline (R01255, EC 5.1.1.4). Catalysed by proline racemase: AT705_05450.
- LL-2,6-Diaminoheptanedioate <=> meso-2,6-Diaminoheptanedioate (R02735, EC 5.1.1.7). Catalysed by diaminopimelate epimerase: dapF (AT705_12585).
- meso-2,6-Diaminoheptanedioate => L-Lysine. meso-2,6-Diaminoheptanedioate <=> L-Lysine + CO2 (R00451, EC 4.1.1.20). Catalysed by diaminopimelate decarboxylase: AT705_10600, AT705_12590.
- L-Lysine <=> D-Lysine (R00460, EC 5.1.1.10). Catalysed by amino-acid racemase: AT705_21195.

The pathway described above: D-Amino acid metabolism - Pseudoalteromonas rubra
KEGG pathway prr00470
Class: Metabolism > Metabolism of other amino acids

Modules complete in this genome:
- Hydroxyproline degradation, trans-4-hydroxy-L-proline => 2-oxoglutarate (M00948)
